# Valine, leucine and isoleucine degradation - Naasia aerilata
KEGG pathway naei00280
Organism: Naasia aerilata (Prokaryotes > Bacteria > Actinomycetota > Naasia)
The steps and any description are KEGG's general ones. This genome's genes are matched to them by orthology.
Class: Metabolism > Amino acid metabolism

Reactions
  L-Leucine <=> 4-Methyl-2-oxopentanoate. L-Leucine + 2-Oxoglutarate <=> 4-Methyl-2-oxopentanoate + L-Glutamate (R01090, EC 2.6.1.42). Catalysed by branched-chain amino acid aminotransferase: ilvE (GCM126_20240).
  4-Methyl-2-oxopentanoate + Thiamin diphosphate => 3-Methyl-1-hydroxybutyl-ThPP. 4-Methyl-2-oxopentanoate + Thiamin diphosphate <=> 3-Methyl-1-hydroxybutyl-ThPP + CO2 (R07601, EC 1.2.4.4). Catalysed by 2-oxoisovalerate dehydrogenase E1 component subunit alpha: pdhA (GCM126_12550); 2-oxoisovalerate dehydrogenase E1 component subunit beta: GCM126_12540.
  3-Methyl-1-hydroxybutyl-ThPP + Enzyme N6-(lipoyl)lysine <=> [Dihydrolipoyllysine-residue (2-methylpropanoyl)transferase] S-(3-methylbutanoyl)dihydrolipoyllysine + Thiamin diphosphate (R07602, EC 1.2.4.4). Catalysed by 2-oxoisovalerate dehydrogenase E1 component subunit alpha: pdhA; 2-oxoisovalerate dehydrogenase E1 component subunit beta: GCM126_12540.
  [Dihydrolipoyllysine-residue (2-methylpropanoyl)transferase] S-(3-methylbutanoyl)dihydrolipoyllysine => 3-Methylbutanoyl-CoA + Enzyme N6-(dihydrolipoyl)lysine. 3-Methylbutanoyl-CoA + Enzyme N6-(dihydrolipoyl)lysine <=> CoA + [Dihydrolipoyllysine-residue (2-methylpropanoyl)transferase] S-(3-methylbutanoyl)dihydrolipoyllysine (R04097, EC 2.3.1.168). Catalysed by 2-oxoisovalerate dehydrogenase E2 component (dihydrolipoyl transacylase): pdhC (GCM126_12530).
  Enzyme N6-(dihydrolipoyl)lysine => Enzyme N6-(lipoyl)lysine. Enzyme N6-(dihydrolipoyl)lysine + NAD+ <=> Enzyme N6-(lipoyl)lysine + NADH + H+ (R07618, EC 1.8.1.4). Catalysed by dihydrolipoyl dehydrogenase: pdhD (GCM126_27170).
  Propanoyl-CoA => (S)-Methylmalonyl-CoA. ATP + Propanoyl-CoA + HCO3- <=> ADP + Orthophosphate + (S)-Methylmalonyl-CoA (R01859, EC 6.4.1.3). Catalysed by acetyl-CoA/propionyl-CoA/long-chain acyl-CoA carboxylase, biotin carboxylase, biotin carboxyl carrier protein: GCM126_17690; propionyl-CoA/long-chain acyl-CoA carboxylase carboxyl transferase subunit: GCM126_17850.
  (S)-Methylmalonyl-CoA <=> (R)-Methylmalonyl-CoA. (R)-Methylmalonyl-CoA <=> (S)-Methylmalonyl-CoA (R02765, EC 5.1.99.1). Catalysed by methylmalonyl-CoA/ethylmalonyl-CoA epimerase: mce (GCM126_20800).
  3-Methyl-2-oxobutanoic acid + Thiamin diphosphate => 2-Methyl-1-hydroxypropyl-ThPP. 3-Methyl-2-oxobutanoic acid + Thiamin diphosphate <=> 2-Methyl-1-hydroxypropyl-ThPP + CO2 (R07599, EC 1.2.4.4). Catalysed by 2-oxoisovalerate dehydrogenase E1 component subunit alpha: pdhA; 2-oxoisovalerate dehydrogenase E1 component subunit beta: GCM126_12540.
  2-Methyl-1-hydroxypropyl-ThPP + Enzyme N6-(lipoyl)lysine <=> [Dihydrolipoyllysine-residue (2-methylpropanoyl)transferase] S-(2-methylpropanoyl)dihydrolipoyllysine + Thiamin diphosphate (R07600, EC 1.2.4.4). Catalysed by 2-oxoisovalerate dehydrogenase E1 component subunit alpha: pdhA; 2-oxoisovalerate dehydrogenase E1 component subunit beta: GCM126_12540.
  (S)-3-Methyl-2-oxopentanoic acid + Thiamin diphosphate => 2-Methyl-1-hydroxybutyl-ThPP. (S)-3-Methyl-2-oxopentanoic acid + Thiamin diphosphate <=> 2-Methyl-1-hydroxybutyl-ThPP + CO2 (R07603, EC 1.2.4.4). Catalysed by 2-oxoisovalerate dehydrogenase E1 component subunit alpha: pdhA; 2-oxoisovalerate dehydrogenase E1 component subunit beta: GCM126_12540.
  Enzyme N6-(lipoyl)lysine + 2-Methyl-1-hydroxybutyl-ThPP => [Dihydrolipoyllysine-residue (2-methylpropanoyl)transferase] S-(2-methylbutanoyl)dihydrolipoyllysine + Thiamin diphosphate. 2-Methyl-1-hydroxybutyl-ThPP + Enzyme N6-(lipoyl)lysine <=> [Dihydrolipoyllysine-residue (2-methylpropanoyl)transferase] S-(2-methylbutanoyl)dihydrolipoyllysine + Thiamin diphosphate (R07604, EC 1.2.4.4). Catalysed by 2-oxoisovalerate dehydrogenase E1 component subunit alpha: pdhA; 2-oxoisovalerate dehydrogenase E1 component subunit beta: GCM126_12540.
  [Dihydrolipoyllysine-residue (2-methylpropanoyl)transferase] S-(2-methylbutanoyl)dihydrolipoyllysine => (S)-2-Methylbutanoyl-CoA + Enzyme N6-(dihydrolipoyl)lysine. (S)-2-Methylbutanoyl-CoA + Enzyme N6-(dihydrolipoyl)lysine <=> CoA + [Dihydrolipoyllysine-residue (2-methylpropanoyl)transferase] S-(2-methylbutanoyl)dihydrolipoyllysine (R03174, EC 2.3.1.168). Catalysed by 2-oxoisovalerate dehydrogenase E2 component (dihydrolipoyl transacylase): pdhC.
  2-Methylbut-2-enoyl-CoA => (2S,3S)-3-Hydroxy-2-methylbutanoyl-CoA. (2S,3S)-3-Hydroxy-2-methylbutanoyl-CoA <=> 2-Methylbut-2-enoyl-CoA + H2O (R04204, EC 4.2.1.17). Catalysed by enoyl-CoA hydratase: paaG_1 (GCM126_00160).
  2-Methylacetoacetyl-CoA => Propanoyl-CoA + Acetyl-CoA. Propanoyl-CoA + Acetyl-CoA <=> CoA + 2-Methylacetoacetyl-CoA (R00927, EC 2.3.1.16). Catalysed by acetyl-CoA acyltransferase: fadA (GCM126_28030).
  Acetyl-CoA <=> Acetoacetyl-CoA. 2 Acetyl-CoA <=> CoA + Acetoacetyl-CoA (R00238, EC 2.3.1.16, 2.3.1.9). Catalysed by acetyl-CoA C-acetyltransferase: fadA3 (GCM126_00170), GCM126_03450, GCM126_34130, GCM126_36270; acetyl-CoA acyltransferase: fadA.
  [Dihydrolipoyllysine-residue (2-methylpropanoyl)transferase] S-(2-methylpropanoyl)dihydrolipoyllysine => 2-Methylpropanoyl-CoA + Enzyme N6-(dihydrolipoyl)lysine. 2-Methylpropanoyl-CoA + Enzyme N6-(dihydrolipoyl)lysine <=> CoA + [Dihydrolipoyllysine-residue (2-methylpropanoyl)transferase] S-(2-methylpropanoyl)dihydrolipoyllysine (R02662, EC 2.3.1.168). Catalysed by 2-oxoisovalerate dehydrogenase E2 component (dihydrolipoyl transacylase): pdhC.
  2-Methylprop-2-enoyl-CoA => (S)-3-Hydroxyisobutyryl-CoA. 2-Methylprop-2-enoyl-CoA + H2O <=> (S)-3-Hydroxyisobutyryl-CoA (R04224, EC 4.2.1.17). Catalysed by enoyl-CoA hydratase: paaG_1.
  (S)-3-Hydroxyisobutyrate <=> (S)-Methylmalonate semialdehyde. (S)-3-Hydroxyisobutyrate + NAD+ <=> (S)-Methylmalonate semialdehyde + NADH + H+ (R05066, EC 1.1.1.31). Catalysed by 3-hydroxyisobutyrate dehydrogenase: GCM126_14230, GCM126_32010.
  (S)-Methylmalonate semialdehyde => Methylmalonate. (S)-Methylmalonate semialdehyde + NAD+ + H2O <=> Methylmalonate + NADH + H+ (R03869, EC 1.2.1.3). Catalysed by aldehyde dehydrogenase (NAD+): GCM126_35920.
  3-Methylcrotonyl-CoA <=> 3-Hydroxyisovaleryl-CoA. 3-Hydroxyisovaleryl-CoA <=> 3-Methylcrotonyl-CoA + H2O (R04137, EC 4.2.1.17). Catalysed by enoyl-CoA hydratase: paaG_1.
  Acetoacetate <=> Acetoacetyl-CoA. Succinyl-CoA + Acetoacetate <=> Succinate + Acetoacetyl-CoA (R00410, EC 2.8.3.5). Catalysed by 3-oxoacid CoA-transferase subunit A: GCM126_03380; 3-oxoacid CoA-transferase subunit B: GCM126_03370.
  L-Valine <=> 3-Methyl-2-oxobutanoic acid. L-Valine + 2-Oxoglutarate <=> 3-Methyl-2-oxobutanoic acid + L-Glutamate (R01214, EC 2.6.1.42). Catalysed by branched-chain amino acid aminotransferase: ilvE.
  2-Methyl-3-oxopropanoate => Propanoyl-CoA. 2-Methyl-3-oxopropanoate + CoA + NAD+ <=> Propanoyl-CoA + CO2 + NADH + H+ (R00922, EC 1.2.1.27). Catalysed by malonate-semialdehyde dehydrogenase (acetylating) / methylmalonate-semialdehyde dehydrogenase: mmsA (GCM126_05610).
  L-Isoleucine <=> (S)-3-Methyl-2-oxopentanoic acid. L-Isoleucine + 2-Oxoglutarate <=> (S)-3-Methyl-2-oxopentanoic acid + L-Glutamate (R02199, EC 2.6.1.42). Catalysed by branched-chain amino acid aminotransferase: ilvE.
  L-3-Aminoisobutanoate <=> (S)-Methylmalonate semialdehyde. L-3-Aminoisobutanoate + 2-Oxoglutarate <=> (S)-Methylmalonate semialdehyde + L-Glutamate (R04188, EC 2.6.1.22). Catalysed by 4-aminobutyrate aminotransferase / (S)-3-amino-2-methylpropionate transaminase / 5-aminovalerate transaminase: GCM126_00770, GCM126_04180.

Compounds on the reference map, across all species
Acetyl-CoA; Thiamin diphosphate; Succinyl-CoA; Propanoyl-CoA; L-Leucine; 3-Methyl-2-oxobutanoic acid; Acetoacetate; L-Valine; 4-Methyl-2-oxopentanoate; Acetoacetyl-CoA; 2-Methyl-3-oxopropanoate; (S)-3-Hydroxy-3-methylglutaryl-CoA; L-Isoleucine; 2-Methylpropanoyl-CoA; (S)-3-Methyl-2-oxopentanoic acid; (S)-Methylmalonyl-CoA; (R)-3-Amino-2-methylpropanoate; (R)-Methylmalonyl-CoA; Methylmalonate; 3-Methylbutanoyl-CoA; 3-Methylcrotonyl-CoA; 3-Methylglutaconyl-CoA; L-3-Aminoisobutanoate; 2-Methylacetoacetyl-CoA; 2-Methylbut-2-enoyl-CoA; 2-Methylprop-2-enoyl-CoA; (2S,3S)-3-Hydroxy-2-methylbutanoyl-CoA; Branched chain fatty acid; 3-Hydroxyisovaleryl-CoA; (S)-3-Hydroxyisobutyryl-CoA; (S)-3-Hydroxyisobutyrate; (S)-Methylmalonate semialdehyde; Enzyme N6-(lipoyl)lysine; Enzyme N6-(dihydrolipoyl)lysine; 3-Methyl-1-hydroxybutyl-ThPP; [Dihydrolipoyllysine-residue (2-methylpropanoyl)transferase] S-(3-methylbutanoyl)dihydrolipoyllysine; 2-Methyl-1-hydroxypropyl-ThPP; [Dihydrolipoyllysine-residue (2-methylpropanoyl)transferase] S-(2-methylpropanoyl)dihydrolipoyllysine; 2-Methyl-1-hydroxybutyl-ThPP; [Dihydrolipoyllysine-residue (2-methylpropanoyl)transferase] S-(2-methylbutanoyl)dihydrolipoyllysine; (S)-2-Methylbutanoyl-CoA; 3-Hydroxyisovalerate

Related pathways
  Citrate cycle (TCA cycle); Pyrimidine metabolism; Valine, leucine and isoleucine biosynthesis; Propanoate metabolism; Terpenoid backbone biosynthesis
